Glycerophospholipid metabolism in Bradyrhizobium forestalis

Class: Membrane lipid metabolism. Proteins placed by automatic annotation (unreviewed entries).

Member: glycerol-3-phosphate dehydrogenase [NAD(P)(+)] (EC 1.1.1.94); glycerol-3-phosphate dehydrogenase (NAD(+)) (EC 1.1.1.8). Genes: gpsA (CVM73_17525, A0A2M8R7S8)
  sn-glycerol 3-phosphate + NAD(+) = dihydroxyacetone phosphate + NADH + H(+) [RHEA:11092]
  sn-glycerol 3-phosphate + NADP(+) = dihydroxyacetone phosphate + NADPH + H(+) [RHEA:11096]
